Sobic.001G529200 targets
Sorghum bicolor, PlantRegMap

Method: promoter motif matches that lie in conserved elements or pass the FunTFBS conservation filter

Targets with a functional binding site (FunTFBS) (17):
Sobic.001G197200, Sobic.001G410500, Sobic.001G418000, Sobic.002G265800, Sobic.003G119800, Sobic.003G234000, Sobic.003G257700, Sobic.003G317600, Sobic.003G338900, Sobic.004G322000, Sobic.005G122800, Sobic.006G033200, Sobic.006G092700, Sobic.006G190300, Sobic.006G247300, Sobic.007G205900, Sobic.008G132600

Targets with a motif in a conserved element (81):
Sobic.001G071100, Sobic.001G080300, Sobic.001G086300, Sobic.001G097000, Sobic.001G134400, Sobic.001G171300, Sobic.001G207301, Sobic.001G284100, Sobic.001G296400, Sobic.001G297500, Sobic.001G308700, Sobic.001G320700, Sobic.001G388500, Sobic.001G389200, Sobic.001G447100, Sobic.001G481000, Sobic.002G004300, Sobic.002G090600, Sobic.002G202500, Sobic.002G405400, Sobic.003G083600, Sobic.003G105800, Sobic.003G125000, Sobic.003G174450, Sobic.003G202900,
Sobic.003G260300, Sobic.003G272001, Sobic.003G290200, Sobic.003G305500, Sobic.003G316500, Sobic.003G319000, Sobic.003G339100, Sobic.003G398300, Sobic.003G432900, Sobic.004G027600, Sobic.004G058300, Sobic.004G082900, Sobic.004G150800, Sobic.004G194000, Sobic.004G195000, Sobic.004G226900, Sobic.004G228850, Sobic.004G231600, Sobic.004G307300, Sobic.004G313300, Sobic.004G346700, Sobic.005G044500, Sobic.005G130600, Sobic.005G180800, Sobic.006G004500,
Sobic.006G038400, Sobic.006G061800, Sobic.006G119800, Sobic.006G125900, Sobic.006G126000, Sobic.006G129600, Sobic.006G161200, Sobic.006G167000, Sobic.006G173900, Sobic.006G179600, Sobic.006G214800, Sobic.006G220600, Sobic.007G047300, Sobic.007G050200, Sobic.007G079300, Sobic.007G150700, Sobic.007G226900, Sobic.008G020350, Sobic.009G002000, Sobic.009G060700, Sobic.009G071500, Sobic.009G106500, Sobic.009G130600, Sobic.009G208500, Sobic.009G225100,
Sobic.009G231500, Sobic.010G004100, Sobic.010G030200, Sobic.010G072300, Sobic.010G092650, Sobic.010G256866
